EMBL GEMs Sphingopyxis terrae NBRC 15098 203 1: Cofactor and Prosthetic Group Biosynthesis
Organism: Sphingopyxis terrae NBRC 15098 203 1
130 reactions and 100 genes.
The model file names no subsystems; reactions are grouped by the subsystem or pathway that their identifiers have in BiGG, VMH, KEGG or MetaCyc, so a group may be only a fragment of its pathway.

reaction | equation | compartment | EC | gene rule | PMID
4-amino-4-deoxychorismate synthase | Chorismate + L-Glutamine => 4-amino-4-deoxychorismate + L-Glutamate | cytosol | 2.6.1.85 | WP_062903015.1 | -
4-aminobenzoate synthase | 4-amino-4-deoxychorismate => 4-Aminobenzoate + H+ + Pyruvate | cytosol | 4.1.3.38 | WP_062903015.1 or WP_082820015.1 | -
Dihydropteroate synthase | 4-Aminobenzoate + 6-hydroxymethyl-dihydropterin pyrophosphate => Dihydropteroate + Diphosphate | cytosol | 2.5.1.15 | WP_062902324.1 | -
Dihydrofolate synthase | ATP + Dihydropteroate + L-Glutamate => ADP + 7,8-Dihydrofolate + H+ + Phosphate | cytosol | 6.3.2.17 | WP_062902481.1 | -
Dihydrofolate reductase | 7,8-Dihydrofolate + H+ + NADPH <=> NADP+ + 5,6,7,8-Tetrahydrofolate | cytosol | 1.5.1.3 | WP_062901770.1 | -
1-deoxy-D-xylulose 5-phosphate synthase | Glyceraldehyde 3-phosphate + H+ + Pyruvate => CO2 + 1-deoxy-D-xylulose 5-phosphate | cytosol | 2.2.1.7 | - | -
1-deoxy-D-xylulose reductoisomerase | 1-deoxy-D-xylulose 5-phosphate + H+ + NADPH => 2-C-methyl-D-erythritol 4-phosphate + NADP+ | cytosol | 1.1.1.267 | WP_062900585.1 | -
2-C-methyl-D-erythritol 4-phosphate cytidylyltransferase | 2-C-methyl-D-erythritol 4-phosphate + CTP + H+ => 4-(cytidine 5'-diphospho)-2-C-methyl-D-erythritol + Diphosphate | cytosol | 2.7.7.60 | WP_062902436.1 | -
4-(cytidine 5'-diphospho)-2-C-methyl-D-erythritol kinase | 4-(cytidine 5'-diphospho)-2-C-methyl-D-erythritol + ATP => 2-phospho-4-(cytidine 5'-diphospho)-2-C-methyl-D-erythritol + ADP + H+ | cytosol | 2.7.1.148 | WP_062902617.1 | -
2-C-methyl-D-erythritol 2,4-cyclodiphosphate synthase | 2-phospho-4-(cytidine 5'-diphospho)-2-C-methyl-D-erythritol => 2-C-methyl-D-erythritol 2,4-cyclodiphosphate + CMP | cytosol | 4.6.1.12 | WP_062902436.1 | -
2C-methyl-D-erythritol 2,4 cyclodiphosphate dehydratase | 2-C-methyl-D-erythritol 2,4-cyclodiphosphate + NADH => 1-hydroxy-2-methyl-2-(E)-butenyl 4-diphosphate + H2O + NAD+ | cytosol | - | WP_062900895.1 | -
1-hydroxy-2-methyl-2-(E)-butenyl 4-diphosphate reductase (dmpp) | H+ + 1-hydroxy-2-methyl-2-(E)-butenyl 4-diphosphate + NADH => Dimethylallyl diphosphate + H2O + NAD+ | cytosol | 1.17.1.2 | WP_003044206.1 or WP_062902772.1 | -
Dimethylallyltranstransferase | Dimethylallyl diphosphate + Isopentenyl diphosphate => Geranyl diphosphate + Diphosphate | cytosol | 2.5.1.1 | WP_003039135.1 or WP_062900676.1 | -
Geranyltranstransferase | Geranyl diphosphate + Isopentenyl diphosphate => Farnesyl diphosphate + Diphosphate | cytosol | 2.5.1.10 | WP_003039135.1 or WP_062900676.1 or WP_062901579.1 | -
Heme O synthase | Farnesyl diphosphate + H2O + Protoheme => Heme O + Diphosphate | cytosol | 2.5.1.- | WP_062902831.1 | -
Octaprenyl pyrophosphate synthase | Farnesyl diphosphate + 5 Isopentenyl diphosphate => All-trans-Octaprenyl diphosphate + 5 Diphosphate | cytosol | 2.5.1.90 | WP_003039135.1 | -
1,4-dihydroxy-2-naphthoate octaprenyltransferase | 1,4-Dihydroxy-2-naphthoate + All-trans-Octaprenyl diphosphate => 2-Demethylmenaquinone 8 + CO2 + H+ + Diphosphate | cytosol | - | - | -
S-adenosylmethione:2-demethylmenaquinone methyltransferase | 2-Demethylmenaquinone 8 + S-Adenosyl-L-methionine => S-Adenosyl-L-homocysteine + H+ + Menaquinone 8 | cytosol | - | WP_062901157.1 | -
L-aspartate oxidase | L-Aspartate + Menaquinone 8 => H+ + Iminoaspartate + Menaquinol 8 | cytosol | - | WP_062901776.1 | -
Quinolinate synthase | Dihydroxyacetone phosphate + Iminoaspartate => 2 H2O + Phosphate + Quinolinate | cytosol | 2.5.1.72 | WP_062902002.1 | -
Nicotinate-nucleotide diphosphorylase (carboxylating) | 2 H+ + 5-Phospho-alpha-D-ribose 1-diphosphate + Quinolinate => CO2 + Nicotinate D-ribonucleotide + Diphosphate | cytosol | 2.4.2.19 | WP_062902766.1 | -
Hydroxybenzoate octaprenyltransferase | 4-Hydroxybenzoate + All-trans-Octaprenyl diphosphate => 3-Octaprenyl-4-hydroxybenzoate + Diphosphate | cytosol | 2.5.1.39 | WP_062901231.1 | -
Octaprenyl-hydroxybenzoate decarboxylase | 3-Octaprenyl-4-hydroxybenzoate + H+ => 2-Octaprenylphenol + CO2 | cytosol | 4.1.1.98 | - | -
2-Octaprenylphenol hydroxylase | 2-Octaprenylphenol + 0.5 O2 => 2-Octaprenyl-6-hydroxyphenol | cytosol | - | WP_062903035.1 | -
Undecaprenyl diphosphate synthase | Farnesyl diphosphate + 8 Isopentenyl diphosphate => 8 Diphosphate + Undecaprenyl diphosphate | cytosol | 2.5.1, 2.5.1.31, 2.5.1. | WP_082819790.1 | -
1-hydroxy-2-methyl-2-(E)-butenyl 4-diphosphate reductase (ipdp) | H+ + 1-hydroxy-2-methyl-2-(E)-butenyl 4-diphosphate + NADH => H2O + Isopentenyl diphosphate + NAD+ | cytosol | 1.17.1.2 | WP_003044206.1 or WP_062902772.1 | -
Pyridoxine 5'-phosphate synthase | 1-deoxy-D-xylulose 5-phosphate + NAD+ + O-Phospho-4-hydroxy-L-threonine => CO2 + H+ + 2 H2O + NADH + Pyridoxine 5'-phosphate + Phosphate | cytosol | - | - | -
Pyridoxine 5'-phosphate oxidase | O2 + Pyridoxine 5'-phosphate => Hydrogen peroxide + Pyridoxal 5'-phosphate | cytosol | 1.4.3.5 | WP_003047963.1 or WP_062902615.1 | -
D-alanine transaminase | D-Alanine + Pyridoxal 5'-phosphate => Pyridoxamine 5'-phosphate + Pyruvate | cytosol | - | WP_062902258.1 | -
Pyridoxamine 5'-phosphate oxidase | H2O + O2 + Pyridoxamine 5'-phosphate => Hydrogen peroxide + Ammonium + Pyridoxal 5'-phosphate | cytosol | 1.4.3.5 | WP_003047963.1 or WP_062902615.1 | -
Alanine transaminase | L-Alanine + Pyridoxal 5'-phosphate => Pyridoxamine 5'-phosphate + Pyruvate | cytosol | - | WP_062902258.1 | -
Thiazole phosphate synthesis | ATP + L-Cysteine + 1-deoxy-D-xylulose 5-phosphate + L-Tyrosine => 4-Methyl-5-(2-phosphoethyl)-thiazole + L-Alanine + AMP + CO2 + H+ + H2O + Diphosphate + 4-Hydroxy-benzyl alcohol | cytosol | - | WP_062900354.1 | -
Thiamine-phosphate diphosphorylase | 2-Methyl-4-amino-5-hydroxymethylpyrimidine diphosphate + 4-Methyl-5-(2-phosphoethyl)-thiazole + H+ => Diphosphate + Thiamin monophosphate | cytosol | 2.5.1.3 | WP_062902320.1 | -
Thiamine-phosphate kinase | ATP + Thiamin monophosphate => ADP + Thiamine diphosphate | cytosol | 2.7.4.16 | WP_062900354.1 | -
Thiazole phosphate synthesis | ATP + Dehydroglycine + 1-deoxy-D-xylulose 5-phosphate + H+ + IscS with bound sulfur + NADPH => 4-Methyl-5-(2-phosphoethyl)-thiazole + AMP + CO2 + 2 H2O + IscS sulfur acceptor protein + NADP+ + Diphosphate | cytosol | - | - | -
ISC Cysteine desulfuration | L-Cysteine + IscS sulfur acceptor protein => L-Alanine + IscS with bound sulfur | cytosol | - | WP_062903180.1 | -
MoaD sulfuration (nadh, assumed) | IscS with bound sulfur + MoaD Protein with bound AMP + NADH => AMP + IscS sulfur acceptor protein + MoaD Protein with thiocarboxylate + NAD+ | cytosol | - | WP_062903180.1 and WP_062903243.1 | -
Molybdopterin synthase | Cyclic pyranopterin monophosphate + Cu2+ + 2 MoaD Protein with thiocarboxylate => 5 H+ + 2 MoaD Protein with carboxylate + Molybdopterin | cytosol | - | WP_062902695.1 and WP_062903243.1 | -
Molybdopterin synthase sulfurylase | ATP + H+ + MoaD Protein with carboxylate => MoaD Protein with bound AMP + Diphosphate | cytosol | - | WP_062901162.1 | -
Molybdopterin adenylyltransferase | ATP + H+ + Molybdopterin => Adenylated molybdopterin + Diphosphate | cytosol | 2.7.7.75 | WP_062902621.1 | -
Bis-molybdenum cofactor synthase | Molybdenum cofactor + Adenylated molybdopterin => AMP + Bis-molybdenum cofactor + Cu2+ | cytosol | - | WP_062902225.1 | -
Bis-molybdopterin guanine dinucleotide synthase (single GDP) | Bis-molybdenum cofactor + GTP + H+ => Bis-molybdopterin mono-guanine dinucleotide + Diphosphate | cytosol | - | WP_062902297.1 | -
Bis-molybdopterin guanine dinucleotide synthase | Bis-molybdopterin mono-guanine dinucleotide + GTP + H+ => Bis-molybdopterin guanine dinucleotide + Diphosphate | cytosol | - | WP_062902297.1 | -
Molybdenum cofactor synthase | 2 H+ + Molybdate + Adenylated molybdopterin => AMP + Cu2+ + H2O + Molybdenum cofactor | cytosol | - | WP_062902225.1 | -
Gamma-glutamylcysteine synthetase | ATP + L-Cysteine + L-Glutamate => ADP + Gamma-L-Glutamyl-L-cysteine + H+ + Phosphate | cytosol | 6.3.2.2 | - | -
Glutathione synthetase | ATP + Gamma-L-Glutamyl-L-cysteine + Glycine => ADP + Reduced glutathione + H+ + Phosphate | cytosol | 6.3.2.3 | WP_062900338.1 | -
Formaldehyde glutathione ligase (spontaneous) | Formaldehyde + Reduced glutathione <=> Hydroxymethylglutathione | cytosol | 4.4.1.22 | none (spontaneous) | -
Formaldehyde dehydrogenase | Hydroxymethylglutathione + NAD+ <=> S-Formylglutathione + H+ + NADH | cytosol | 1.1.1, 1.1.1.284 | WP_062900863.1 | -
S-Formylglutathione hydralase | S-Formylglutathione + H2O => Formate + Reduced glutathione + H+ | cytosol | 3.1.2.12 | WP_062900859.1 | -
Glutathione oxidoreductase | Oxidized glutathione + H+ + NADPH <=> 2 Reduced glutathione + NADP+ | cytosol | 1.8.1.7 | WP_062902589.1 | -
Glutamyl-tRNA synthetase | ATP + L-Glutamate + TRNA (Glu) => AMP + L-Glutamyl-tRNA(Glu) + Diphosphate | cytosol | 6.1.1.24 | WP_062901365.1 or WP_062902223.1 | -
Glutamyl-tRNA reductase | L-Glutamyl-tRNA(Glu) + H+ + NADPH => L-Glutamate 1-semialdehyde + NADP+ + TRNA (Glu) | cytosol | 1.2.1.70 | - | -
Glutamate-1-semialdehyde aminotransferase | L-Glutamate 1-semialdehyde <=> 5-Amino-4-oxopentanoate | cytosol | 5.4.3.8 | WP_062902218.1 | -
Porphobilinogen synthase | 2 5-Amino-4-oxopentanoate => H+ + 2 H2O + Porphobilinogen | cytosol | 4.2.1.24 | WP_062901090.1 | -
Hydroxymethylbilane synthase | H2O + 4 Porphobilinogen => Hydroxymethylbilane + 4 Ammonium | cytosol | 4.3.1.8 | WP_062901351.1 | -
Uroporphyrinogen-III synthase | Hydroxymethylbilane => H2O + Uroporphyrinogen III | cytosol | 4.2.1.75 | - | -
Uroporphyrinogen methyltransferase | 2 S-Adenosyl-L-methionine + Uroporphyrinogen III => 2 S-Adenosyl-L-homocysteine + Dihydrosirohydrochlorin + H+ | cytosol | 2.1.1.107 | WP_062902240.1 | -
Sirohydrochlorin dehydrogenase (NAD) | Dihydrosirohydrochlorin + NAD+ => H+ + NADH + Sirohydrochlorin | cytosol | 1.3.1.76 | WP_062902240.1 | -
Sirohydrochlorin ferrochelatase | Fe2+ + Sirohydrochlorin => 3 H+ + Siroheme | cytosol | 4.99.1.4 | WP_062902240.1 | -
Uroporphyrinogen decarboxylase (uroporphyrinogen III) | 4 H+ + Uroporphyrinogen III => 4 CO2 + Coproporphyrinogen III | cytosol | 4.1.1.37 | WP_062901401.1 | -
Coproporphyrinogen oxidase (O2 required) | Coproporphyrinogen III + 2 H+ + O2 => 2 CO2 + 2 H2O + Protoporphyrinogen IX | cytosol | 1.3.3.3 | WP_062902660.1 | -
Protoporphyrinogen oxidase (aerobic) | 1.5 O2 + Protoporphyrinogen IX => 3 H2O + Protoporphyrin | cytosol | 1.3.3.4 | WP_062901402.1 or WP_062901463.1 | -
Ferrochelatase | Fe2+ + Protoporphyrin => 2 H+ + Protoheme | cytosol | 4.99.1.1 | WP_062901438.1 | -
Oxygen Independent coproporphyrinogen-III oxidase | 2 S-Adenosyl-L-methionine + Coproporphyrinogen III => 2 CO2 + 2 5'-Deoxyadenosine + 2 L-Methionine + Protoporphyrinogen IX | cytosol | 1.3.99.22 | WP_062900340.1 or WP_062901612.1 | -
5'-deoxyadenosine nuclosidase | 5'-Deoxyadenosine + H2O => 5'-deoxyribose + Adenine | cytosol | - | - | -
O-Phospho-4-hydroxy-L-threonine:2-oxoglutarate aminotransferase | L-Glutamate + 2-Oxo-3-hydroxy-4-phosphobutanoate <=> 2-Oxoglutarate + O-Phospho-4-hydroxy-L-threonine | cytosol | 2.6.1.52 | - | -
4-Hydroxy-L-threonine synthase | H2O + O-Phospho-4-hydroxy-L-threonine => 4-Hydroxy-L-threonine + Phosphate | cytosol | 4.2.3.1 | WP_062902828.1 | -
4-Hydroxy-L-threonine kinase | 4-Hydroxy-L-threonine + ATP => ADP + H+ + O-Phospho-4-hydroxy-L-threonine | cytosol | 2.7.1 | - | -
S-adenosylmethione:2-demthylmenaquinole methyltransferase (menaquinone 8) | 2-Demethylmenaquinol 8 + S-Adenosyl-L-methionine => S-Adenosyl-L-homocysteine + H+ + Menaquinol 8 | cytosol | 2.1.1.163 | WP_003046415.1 or WP_062900577.1 or WP_062901157.1 | -
4-amino-2-methyl-5-phosphomethylpyrimidine synthetase | 5-amino-1-(5-phospho-D-ribosyl)imidazole + H2O => 4-Amino-2-methyl-5-phosphomethylpyrimidine + 2 Formate + 4 H+ | cytosol | - | WP_062901750.1 | -
Phosphomethylpyrimidine kinase | 4-Amino-2-methyl-5-phosphomethylpyrimidine + ATP => 2-Methyl-4-amino-5-hydroxymethylpyrimidine diphosphate + ADP | cytosol | 2.7.4.7 | WP_062902320.1 | -
4-amino-2-methyl-5-phosphomethylpyrimidine synthetase | 5-amino-1-(5-phospho-D-ribosyl)imidazole + H2O + NAD+ => 4-Amino-2-methyl-5-phosphomethylpyrimidine + 2 Formate + 3 H+ + NADH | cytosol | - | WP_062901750.1 | -
L-aspartate oxidase | L-Aspartate + Ubiquinone-8 => H+ + Iminoaspartate + Ubiquinol-8 | cytosol | - | WP_062901776.1 | -
L-aspartate oxidase | L-Aspartate + Fumarate => H+ + Iminoaspartate + Succinate | cytosol | 1.5.99 | WP_062901776.1 | -
L-aspartate oxidase | L-Aspartate + O2 => H+ + Hydrogen peroxide + Iminoaspartate | cytosol | 1.4.3.16 | WP_062901776.1 | -
Biotin synthase (ala-L producing) | L-Cysteine + Dethiobiotin => L-Alanine + Biotin + 2 H+ | cytosol | - | WP_062902581.1 | -
Biotin synthase | Dethiobiotin + 2 Sulfur <=> Biotin + Hydrogen sulfide | cytosol | 2.8.1.6 | - | -
Biotin synthase | S-Adenosyl-L-methionine + Dethiobiotin + Sulfur => Biotin + 5'-Deoxyadenosine + H+ + L-Methionine | cytosol | 2.8.1.6 | WP_062902581.1 | -
Cyclic pyranopterin monophosphate synthase | GTP + H2O => Cyclic pyranopterin monophosphate + Diphosphate | cytosol | 4.1.99.18 | WP_062900368.1 and WP_062902226.1 | -
3,4-Dihydroxy-2-butanone-4-phosphate synthase | D-Ribulose 5-phosphate => 3,4-dihydroxy-2-butanone 4-phosphate + Formate + H+ | cytosol | 4.1.99.12 | WP_062901213.1 or WP_062901273.1 | -
Riboflavin synthase | 4-(1-D-Ribitylamino)-5-aminouracil + 3,4-dihydroxy-2-butanone 4-phosphate => 6,7-Dimethyl-8-(1-D-ribityl)lumazine + 2 H2O + Phosphate | cytosol | 2.5.1.78 | WP_062901272.1 | -
Riboflavin synthase | 2 6,7-Dimethyl-8-(1-D-ribityl)lumazine => 4-(1-D-Ribitylamino)-5-aminouracil + Riboflavin | cytosol | 2.5.1.9 | WP_062901265.1 or WP_062901272.1 | -
Riboflavin kinase | ATP + Riboflavin => ADP + FMN + H+ | cytosol | 2.7.1.26 | WP_062901768.1 or WP_062902675.1 | -
FMN adenylyltransferase | ATP + FMN + H+ => FAD + Diphosphate | cytosol | 2.7.7.2 | WP_062901768.1 | -
FMN reductase | FMN + H+ + NADH => Reduced FMN + NAD+ | cytosol | 1.5.1.42 | WP_062901270.1 | -
Erythrose 4-phosphate dehydrogenase | D-Erythrose 4-phosphate + H2O + NAD+ <=> 4-Phospho-D-erythronate + 2 H+ + NADH | cytosol | 1.2.1.72 | WP_003051541.1 | -
Erythronate 4-phosphate (4per) dehydrogenase | 4-Phospho-D-erythronate + NAD+ <=> H+ + NADH + 2-Oxo-3-hydroxy-4-phosphobutanoate | cytosol | 1.1.1.290 | - | -
GDP diphosphokinase | ATP + GDP => AMP + H+ + Guanosine 3',5'-bis(diphosphate) | cytosol | 2.7.6.5 | WP_058811283.1 | -
Guanosine-3',5'-bis(diphosphate) 3'-diphosphatase | H2O + Guanosine 3',5'-bis(diphosphate) => GDP + Diphosphate | cytosol | 3.1.7.2 | - | -
Glutathione hydralase (periplasmic) | Reduced glutathione + H2O => Cys-Gly + L-Glutamate | periplasm | 3.4.19, 3.4.19.13 | WP_062901911.1 | -
GTP cyclohydrolase I | GTP + H2O => 2-Amino-4-hydroxy-6-(erythro-1,2,3-trihydroxypropyl)dihydropteridine triphosphate + Formate + H+ | cytosol | 3.5.4.16 | WP_062768919.1 or WP_062901456.1 or WP_062903004.1 | -
Dihydroneopterin triphosphate pyrophosphatase | 2-Amino-4-hydroxy-6-(erythro-1,2,3-trihydroxypropyl)dihydropteridine triphosphate + H2O => Dihydroneopterin monophosphate + H+ + Diphosphate | cytosol | 3.6.1.67 | WP_003046486.1 or WP_062901101.1 or WP_062901614.1 or WP_062902359.1 | -
Dihydroneopterin monophosphate dephosphorylase | Dihydroneopterin monophosphate + H2O => Dihydroneopterin + Phosphate | cytosol | 3.6.1.- | WP_003046486.1 or WP_062901101.1 or WP_062901614.1 or WP_062902359.1 | -
Dihydroneopterin aldolase reversible | Dihydroneopterin <=> 6-hydroxymethyl dihydropterin + Glycolaldehyde | cytosol | 4.1.2.25 | WP_058813215.1 | -
6-hydroxymethyl-dihydropterin pyrophosphokinase | 6-hydroxymethyl dihydropterin + ATP => 6-hydroxymethyl-dihydropterin pyrophosphate + AMP + H+ | cytosol | 2.7.6.3 | - | -
GTP cyclohydrolase II (25drapp) | GTP + 3 H2O => 2,5-Diamino-6-(ribosylamino)-4-(3H)-pyrimidinone 5'-phosphate + Formate + 2 H+ + Diphosphate | cytosol | 3.5.4.25 | WP_062901213.1 or WP_062901273.1 | -
Diaminohydroxyphosphoribosylaminopryrimidine deaminase (25drapp) | 2,5-Diamino-6-(ribosylamino)-4-(3H)-pyrimidinone 5'-phosphate + H+ + H2O => 5-Amino-6-(5'-phosphoribosylamino)uracil + Ammonium | cytosol | 3.5.4.26 | WP_062903051.1 | -
5-amino-6-(5-phosphoribosylamino)uracil reductase | 5-Amino-6-(5'-phosphoribosylamino)uracil + H+ + NADPH => 5-Amino-6-(5'-phosphoribitylamino)uracil + NADP+ | cytosol | 1.1.1.193 | WP_062903051.1 | -
Pyrimidine phosphatase | 5-Amino-6-(5'-phosphoribitylamino)uracil + H2O => 4-(1-D-Ribitylamino)-5-aminouracil + Phosphate | cytosol | 3.1.3.- | - | -
GTP diphosphokinase | ATP + GTP => AMP + Guanosine 3'-diphosphate 5'-triphosphate + H+ | cytosol | 2.7.6.5 | WP_058811283.1 | -
Guanosine 3'-diphosphate 5'-triphosphate 3'-diphosphatase | Guanosine 3'-diphosphate 5'-triphosphate + H2O => GTP + Diphosphate | cytosol | 3.1.7.2 | - | -
Hydroxymethylpyrimidine kinase (ATP) | 4-Amino-5-hydroxymethyl-2-methylpyrimidine + ATP => 4-Amino-2-methyl-5-phosphomethylpyrimidine + ADP + H+ | cytosol | 2.7.1.49 | WP_062902320.1 | -
Isochorismate synthase | Chorismate <=> Isochorismate | cytosol | 5.4.4.2 | - | -
Lipoyl(octanoyl) transferase | H+ + Octanoyl-ACP (n-C8:0ACP) => Acyl carrier protein + Octanoate (protein bound) | cytosol | - | WP_062903238.1 | -
Lipoate synthase | [4Fe-4S] iron-sulfur cluster + 2 S-Adenosyl-L-methionine + H+ + NAD+ + Octanoate (protein bound) => [2Fe-2S] iron-sulfur cluster + 2 5'-Deoxyadenosine + 2 Fe2+ + Lipoate (protein bound) + 2 L-Methionine + NADH | cytosol | - | WP_062902434.1 | -
Biotin synthase | [2Fe-2S] iron-sulfur cluster + S-Adenosyl-L-methionine + Dethiobiotin => [2Fe-1S] desulfurated iron-sulfur cluster + Biotin + 5'-Deoxyadenosine + H+ + L-Methionine | cytosol | - | WP_062902581.1 | -
SUF [2Fe-2S] regeneration | [2Fe-1S] desulfurated iron-sulfur cluster + ATP + H2O + SufBCD scaffold complex + SufSE with bound sulfur => ADP + 5 H+ + Phosphate + SufBCD with bound [2Fe-2S] cluster + SufSE sulfur acceptor complex | cytosol | - | WP_062900699.1 and WP_062902033.1 and WP_062902034.1 and WP_062902035.1 and WP_062903148.1 | -
SUF [2Fe-2S] Synthesis II | ATP + FADH2 + 2 Fe2+ + H2O + SufBCD with bound [2Fe-2S] cluster + 2 SufSE with bound sulfur => ADP + FAD + 7 H+ + Phosphate + SufBCD with two bound [2Fe-2S] clusters + 2 SufSE sulfur acceptor complex | cytosol | - | - | -
SUF [4Fe-4S] Reduction | FADH2 + 2 H+ + SufBCD with two bound [2Fe-2S] clusters => FAD + SufBCD with bound [4Fe-4S] cluster | cytosol | - | WP_062902033.1 and WP_062902034.1 and WP_062902035.1 | -
SUF [4Fe-4S] Transfer | 4 H+ + SufBCD with bound [4Fe-4S] cluster => [4Fe-4S] iron-sulfur cluster + SufBCD scaffold complex | cytosol | - | WP_058812758.1 and WP_062902033.1 and WP_062902034.1 and WP_062902035.1 | -
SUF Cysteine desulfuration | L-Cysteine + SufSE sulfur acceptor complex => L-Alanine + SufSE with bound sulfur | cytosol | - | WP_062900699.1 and WP_062903148.1 | -
SUF [2Fe-2S] Transfer | 4 H+ + SufBCD with bound [2Fe-2S] cluster => [2Fe-2S] iron-sulfur cluster + SufBCD scaffold complex | cytosol | - | WP_058812758.1 and WP_062902033.1 and WP_062902034.1 and WP_062902035.1 | -
3-methyl-2-oxobutanoate hydroxymethyltransferase | 3-Methyl-2-oxobutanoate + H2O + 5,10-Methylenetetrahydrofolate => 2-Dehydropantoate + 5,6,7,8-Tetrahydrofolate | cytosol | 2.1.2.11 | WP_003040587.1 | -
2-dehydropantoate 2-reductase | 2-Dehydropantoate + H+ + NADPH => NADP+ + (R)-Pantoate | cytosol | 1.1.1.169 | - | -
Pantothenate synthase | Beta-Alanine + ATP + (R)-Pantoate => AMP + H+ + (R)-Pantothenate + Diphosphate | cytosol | 6.3.2.1 | WP_062901255.1 | -
Pantothenate kinase | ATP + (R)-Pantothenate => D-4'-Phosphopantothenate + ADP + H+ | cytosol | 2.7.1.33 | WP_003051630.1 | -
Phosphopantothenate-cysteine ligase | D-4'-Phosphopantothenate + CTP + L-Cysteine => N-((R)-4-Phosphopantothenoyl)-L-cysteine + CMP + H+ + Diphosphate | cytosol | 6.3.2.5 | WP_062901160.1 | -
Phosphopantothenoylcysteine decarboxylase | N-((R)-4-Phosphopantothenoyl)-L-cysteine + H+ => CO2 + Pantetheine 4'-phosphate | cytosol | 4.1.1.36 | WP_062901160.1 | -
Pantetheine-phosphate adenylyltransferase | ATP + H+ + Pantetheine 4'-phosphate => Dephospho-CoA + Diphosphate | cytosol | 2.7.7.3 | WP_003040543.1 | -
Dephospho-CoA kinase | ATP + Dephospho-CoA => ADP + CoA + H+ | cytosol | 2.7.1.24 | WP_062901398.1 | -
NAD diphosphatase | H2O + NAD+ => AMP + 2 H+ + NMN | cytosol | 3.6.1.9 | WP_062901079.1 or WP_062901226.1 | -
Nicotinamide-nucleotide adenylyltransferase | ATP + H+ + NMN => NAD+ + Diphosphate | cytosol | 2.7.7.18 | WP_082820022.1 | -
NAD kinase | ATP + NAD+ => ADP + H+ + NADP+ | cytosol | 2.7.1.23 | WP_062900369.1 | -
NAD synthase (nh3) | ATP + Deamino-NAD+ + Ammonium => AMP + H+ + NAD+ + Diphosphate | cytosol | 6.3.1.5 | WP_062901366.1 | -
Ribosylnicotinamide kinase | ATP + N Ribosylnicotinamide C11H15N2O5 => ADP + H+ + NMN | cytosol | 2.7.1.22 | WP_062902360.1 | -
O-succinylbenzoate-CoA synthase | 2-Succinyl-6-hydroxy-2,4-cyclohexadiene-1-carboxylate => H2O + O-Succinylbenzoate | cytosol | 4.2.1.113 | - | -
O-succinylbenzoate-CoA ligase | ATP + CoA + O-Succinylbenzoate => AMP + Diphosphate + O-Succinylbenzoyl-CoA | cytosol | 6.2.1.26 | WP_062903182.1 | -
1,4-dihydroxy-2-napthoyl-CoA synthase | H+ + O-Succinylbenzoyl-CoA => 1,4-dihydroxy-2-napthoyl-CoA + H2O | cytosol | - | - | -
1,4-dihydroxy-2-napthoyl-CoA thioesterase | 1,4-dihydroxy-2-napthoyl-CoA + H2O => CoA + 1,4-Dihydroxy-2-naphthoate + H+ | cytosol | - | WP_058811999.1 | -
Tyrosine lyase | S-Adenosyl-L-methionine + NADPH + L-Tyrosine => P-Cresol + 5'-Deoxyadenosine + Dehydroglycine + H+ + L-Methionine + NADP+ | cytosol | 4.1.99.19 | WP_062902759.1 | -